# Cellular respiration > oxidative phosphorylation > NADH dehydrogenase complex > module Q (electron output) > component NQO6/PSST

Organism: Oryza sativa ssp. japonica
Source: MapMan bin assignment (PLAZA 5.0)

Genes assigned to this bin (2):
- LOC107276869 (uncharacterized LOC107276869)
- LOC4339427 (uncharacterized LOC4339427)

Identifier: 2.4.1.2.3
Parent bin: Cellular respiration > oxidative phosphorylation > NADH dehydrogenase complex > module Q (electron output)
